Lipoic acid metabolism in Haemonchus contortus
Subsystem of Haecon_GEMv0.1 (haecon-GEM), a genome-scale metabolic model of Haemonchus contortus. It holds 3 reactions and 2 genes.

reaction | equation | compartment | EC | gene rule | PMID
MAR06397 | H+ + lipoic acid + NADH ⇌ dihydrolipoate + NAD+ | cytosol | 1.8.1.4 | V3C99_007839 | -
[protein]-N6-(octanoyl)-L-lysine:an [Fe-S] cluster scaffold protein carrying a [4Fe-4S]2+ cluster sulfurtransferase | [protein]-N6-(octanoyl)lysine + 5 H+ + 7 NADPH + 2 PAPS + 2 SAM → [protein]-N6-(lipoyl)lysine + 2 5-deoxyadenosine + 6 H2O + 2 methionine + 7 NADP+ + 2 PAP | cytosol | 2.8.1.8 | V3C99_007460 | -
protein N6-(dihydrolipoyl)lysine:NAD+ oxidoreductase | [protein]-N6-(lipoyl)lysine + H+ + NADH ⇌ [protein]-N6-(dihydrolipoyl)lysine + NAD+ | cytosol | 1.8.1.4 | V3C99_007839 | -